Organism: Actinomadura physcomitrii. Proteins placed by automatic annotation (unreviewed entries).

Member: 3-carboxyethylcatechol 2,3-dioxygenase (EC 1.13.11.16). Genes: mhpB (F8568_044980, A0A6I4MTT4)
  3-(2,3-dihydroxyphenyl)propanoate + O2 = (2Z,4E)-2-hydroxy-6-oxonona-2,4-dienedioate + H(+) [RHEA:23840]
  (2E)-3-(2,3-dihydroxyphenyl)prop-2-enoate + O2 = (2Z,4E,7E)-2-hydroxy-6-oxonona-2,4,7-trienedioate + H(+) [RHEA:25054]

Pathway: 3-phenylpropanoate degradation (aromatic compound metabolism) in Actinomadura physcomitrii.
